L-ascorbate biosynthesis in Trema orientale

Class: Cofactor biosynthesis. Proteins placed by automatic annotation (unreviewed entries).

Member: L-gulonolactone oxidase (EC 1.1.3.8). Genes: TorRG33x02_320480 (A0A2P5BI91), TorRG33x02_242240 (A0A2P5DTA9), TorRG33x02_002610 (A0A2P5G1R3)
  L-gulono-1,4-lactone + O2 = L-ascorbate + H2O2 + H(+) [RHEA:32363]
Other members. Genes: TorRG33x02_264710 (A0A2P5D2A8)
